Dimethylallyl diphosphate biosynthesis in Phytohabitans rumicis

Class: Isoprenoid biosynthesis. Proteins placed by automatic annotation (unreviewed entries).

Sub-pathway: dimethylallyl diphosphate from (2E)-4-hydroxy-3-methylbutenyl diphosphate
Step 1 of 1: 4-hydroxy-3-methylbut-2-enyl diphosphate reductase (EC 1.17.7.4). Genes: ispH_2 (Prum_049870, A0A6V8LFC9)
  isopentenyl diphosphate + 2 oxidized [2Fe-2S]-[ferredoxin] + H2O = (2E)-4-hydroxy-3-methylbut-2-enyl diphosphate + 2 reduced [2Fe-2S]-[ferredoxin] + 2 H(+) [RHEA:24488]
  dimethylallyl diphosphate + 2 oxidized [2Fe-2S]-[ferredoxin] + H2O = (2E)-4-hydroxy-3-methylbut-2-enyl diphosphate + 2 reduced [2Fe-2S]-[ferredoxin] + 2 H(+) [RHEA:24825]
Step 1 of 1: 4-hydroxy-3-methylbut-2-enyl diphosphate reductase (EC 1.17.7.4). Genes: ispH_1 (Prum_009560, A0A6V8KU10)
  dimethylallyl diphosphate + 2 oxidized [2Fe-2S]-[ferredoxin] + H2O = (2E)-4-hydroxy-3-methylbut-2-enyl diphosphate + 2 reduced [2Fe-2S]-[ferredoxin] + 2 H(+) [RHEA:24825]
  isopentenyl diphosphate + 2 oxidized [2Fe-2S]-[ferredoxin] + H2O = (2E)-4-hydroxy-3-methylbut-2-enyl diphosphate + 2 reduced [2Fe-2S]-[ferredoxin] + 2 H(+) [RHEA:24488]

Sub-pathway: dimethylallyl diphosphate from isopentenyl diphosphate
Step 1 of 1: isopentenyl-diphosphate Delta-isomerase (EC 5.3.3.2). Genes: idi_2 (Prum_040130, A0A6V8L6C6)
  isopentenyl diphosphate = dimethylallyl diphosphate [RHEA:23284]

Not placed at a step:
Other members. Genes: idi_1 (Prum_009480, A0A6V8KZR5)
